One subsystem of EMBL GEMs Paraglaciecola psychrophila 170, a genome-scale metabolic model of Paraglaciecola psychrophila 170: 7 reactions and 9 genes.
The model file names no subsystems; reactions are grouped by the subsystem or pathway that their identifiers have in BiGG, VMH, KEGG or MetaCyc, so a group may be only a fragment of its pathway.

1. Alanine racemase, EC 5.1.1.1
   L-Alanine <=> D-Alanine  (cytosol)
   Genes: WP_007636403.1 or WP_081602680.1

2. L-alanine transaminase, EC 2.6.1.2
   2-Oxoglutarate + L-Alanine <=> L-Glutamate + Pyruvate  (cytosol)
   Genes: WP_007634989.1 or WP_007635504.1

3. Aspartate transaminase, EC 2.6.1.1
   2-Oxoglutarate + L-Aspartate <=> L-Glutamate + Oxaloacetate  (cytosol)
   Genes: WP_007634989.1 or WP_007636421.1

4. E L-alanine-alpha-keto acid aminotransferase, EC 2.6.1.12
   L-Alanine + Oxaloacetate <=> L-Aspartate + Pyruvate  (cytosol)
   Genes: WP_007639600.1

5. Asparagine synthase (glutamine-hydrolysing), EC 6.3.5.4
   L-Aspartate + ATP + L-Glutamine + H2O => AMP + L-Asparagine + L-Glutamate + H+ + Diphosphate  (cytosol)
   Genes: WP_007643688.1 or WP_007643801.1

6. L-asparaginase, EC 3.5.1.38
   L-Asparagine + H2O => L-Aspartate + Ammonium  (cytosol)
   Genes: WP_034899225.1

7. L-asparaginase, EC 3.5.1.38
   L-Asparagine + H2O => L-Aspartate + Ammonium  (periplasm)
   Genes: WP_034899225.1

Subsystem: Alanine and Aspartate Metabolism